Carbohydrate metabolism > galactose metabolism
Chara braunii, MapMan bin assignment (PLAZA 5.0)

Identifier: 3.7
Parent bin: Carbohydrate metabolism
Child terms with annotated genes: Carbohydrate metabolism > galactose metabolism > D-galactokinase (1)

Carbohydrate metabolism > galactose metabolism > D-galactokinase (1):
CBR_g24145
